A KEGG organism pathway
Organism: Pseudomonas yamanorum (Prokaryotes > Bacteria > other Gammaproteobacteria > Pseudomonas)
Projected from a reference pathway through KEGG orthologs, so not all of it need apply to this organism.

[Reaction sequence 1]
(1) Acetyl-CoA + Oxaloacetate <=> Citrate. Citrate + CoA <=> Acetyl-CoA + H2O + Oxaloacetate (R00351, EC 2.3.3.1, 2.3.3.5). Catalysed by citrate synthase: AK972_1574; 2-methylcitrate synthase: AK972_4341.
(2) Citrate <=> Isocitrate. Citrate <=> cis-Aconitate + H2O (R01325, EC 4.2.1.3). Catalysed by aconitate hydratase: AK972_4255; aconitate hydratase 2 / 2-methylisocitrate dehydratase: AK972_2776. Then: Isocitrate <=> cis-Aconitate + H2O (R01900, EC 4.2.1.3). Catalysed by aconitate hydratase: AK972_4255; aconitate hydratase 2 / 2-methylisocitrate dehydratase: AK972_2776. Alternatively: Citrate <=> Isocitrate (R01324, EC 4.2.1.3). Catalysed by aconitate hydratase: AK972_4255; aconitate hydratase 2 / 2-methylisocitrate dehydratase: AK972_2776.
(3) Isocitrate => 2-Oxoglutarate. Isocitrate + NADP+ <=> Oxalosuccinate + NADPH + H+ (R01899, EC 1.1.1.42). Catalysed by isocitrate dehydrogenase: AK972_3644, AK972_3645. Then: Oxalosuccinate <=> 2-Oxoglutarate + CO2 (R00268, EC 1.1.1.42). Catalysed by isocitrate dehydrogenase: AK972_3644, AK972_3645. Alternatively: Isocitrate + NADP+ <=> 2-Oxoglutarate + CO2 + NADPH + H+ (R00267, EC 1.1.1.42). Catalysed by isocitrate dehydrogenase: AK972_3644, AK972_3645.
(4) 2-Oxoglutarate + Enzyme N6-(lipoyl)lysine => [Dihydrolipoyllysine-residue succinyltransferase] S-succinyldihydrolipoyllysine. 2-Oxoglutarate + Thiamin diphosphate <=> 3-Carboxy-1-hydroxypropyl-ThPP + CO2 (R00621, EC 1.2.4.2). Catalysed by 2-oxoglutarate dehydrogenase E1 component: AK972_1579. Then: 3-Carboxy-1-hydroxypropyl-ThPP + Enzyme N6-(lipoyl)lysine <=> [Dihydrolipoyllysine-residue succinyltransferase] S-succinyldihydrolipoyllysine + Thiamin diphosphate (R03316, EC 1.2.4.2). Catalysed by 2-oxoglutarate dehydrogenase E1 component: AK972_1579. Alternatively: 2-Oxoglutarate + Enzyme N6-(lipoyl)lysine <=> [Dihydrolipoyllysine-residue succinyltransferase] S-succinyldihydrolipoyllysine + CO2 (R01700, EC 1.2.4.2). Catalysed by 2-oxoglutarate dehydrogenase E1 component: AK972_1579.
(5) [Dihydrolipoyllysine-residue succinyltransferase] S-succinyldihydrolipoyllysine <=> Succinyl-CoA + Enzyme N6-(dihydrolipoyl)lysine. Succinyl-CoA + Enzyme N6-(dihydrolipoyl)lysine <=> CoA + [Dihydrolipoyllysine-residue succinyltransferase] S-succinyldihydrolipoyllysine (R02570, EC 2.3.1.61). Catalysed by 2-oxoglutarate dehydrogenase E2 component (dihydrolipoamide succinyltransferase): AK972_1580.
(6) Enzyme N6-(dihydrolipoyl)lysine <=> Enzyme N6-(lipoyl)lysine. Enzyme N6-(dihydrolipoyl)lysine + NAD+ <=> Enzyme N6-(lipoyl)lysine + NADH + H+ (R07618, EC 1.8.1.4). Catalysed by dihydrolipoyl dehydrogenase: AK972_1581, AK972_1819.
(7) Succinyl-CoA <=> Succinate. ATP + Succinate + CoA <=> ADP + Orthophosphate + Succinyl-CoA (R00405, EC 6.2.1.5). Catalysed by succinyl-CoA synthetase alpha subunit: AK972_1583; succinyl-CoA synthetase beta subunit: AK972_1582. Alternatively: Succinyl-CoA + Acetate <=> Acetyl-CoA + Succinate (R10343, EC 2.8.3.18). Catalysed by succinyl-CoA:acetate CoA-transferase: AK972_5821.
(8) Succinate <=> Fumarate. Quinone + Succinate <=> Hydroquinone + Fumarate (R02164, EC 1.3.5.1). Catalysed by succinate dehydrogenase flavoprotein subunit: AK972_1577; succinate dehydrogenase iron-sulfur subunit: AK972_1578; succinate dehydrogenase cytochrome b subunit: AK972_1575; succinate dehydrogenase membrane anchor subunit: AK972_1576.
(9) Fumarate <=> (S)-Malate. (S)-Malate <=> Fumarate + H2O (R01082, EC 4.2.1.2). Catalysed by fumarate hydratase, class I: AK972_1072; fumarate hydratase, class II: AK972_0721, AK972_4004.
(10) (S)-Malate => Oxaloacetate. (S)-Malate + Quinone <=> Oxaloacetate + Hydroquinone (R00361, EC 1.1.5.4). Catalysed by malate dehydrogenase (quinone): AK972_0751, AK972_4203.

[Reaction sequence 2]
(1) Pyruvate + Thiamin diphosphate => 2-(alpha-Hydroxyethyl)thiamine diphosphate. Pyruvate + Thiamin diphosphate <=> 2-(alpha-Hydroxyethyl)thiamine diphosphate + CO2 (R00014, EC 1.2.4.1). Catalysed by pyruvate dehydrogenase E1 component: AK972_1868, AK972_2513, AK972_5455.
(2) 2-(alpha-Hydroxyethyl)thiamine diphosphate + Enzyme N6-(lipoyl)lysine <=> [Dihydrolipoyllysine-residue acetyltransferase] S-acetyldihydrolipoyllysine + Thiamin diphosphate (R03270, EC 1.2.4.1). Catalysed by pyruvate dehydrogenase E1 component: AK972_1868, AK972_2513, AK972_5455.
(3) [Dihydrolipoyllysine-residue acetyltransferase] S-acetyldihydrolipoyllysine <=> Acetyl-CoA + Enzyme N6-(dihydrolipoyl)lysine. Acetyl-CoA + Enzyme N6-(dihydrolipoyl)lysine <=> CoA + [Dihydrolipoyllysine-residue acetyltransferase] S-acetyldihydrolipoyllysine (R02569, EC 2.3.1.12). Catalysed by pyruvate dehydrogenase E2 component (dihydrolipoyllysine-residue acetyltransferase): AK972_5456.
  Alternative to steps 1-3: Pyruvate => Acetyl-CoA. Pyruvate + CoA + NAD+ <=> Acetyl-CoA + CO2 + NADH + H+ (R00209, EC 1.2.1.104). Catalysed by pyruvate dehydrogenase E1 component: AK972_1868, AK972_2513, AK972_5455; dihydrolipoyl dehydrogenase: AK972_1581, AK972_1819; pyruvate dehydrogenase E2 component (dihydrolipoyllysine-residue acetyltransferase): AK972_5456.
(4) Enzyme N6-(dihydrolipoyl)lysine <=> Enzyme N6-(lipoyl)lysine. Reaction R07618 (AK972_1581, AK972_1819), as in step 6 of reaction sequence 1.

[Further reactions]
  Oxaloacetate => Phosphoenolpyruvate. ATP + Oxaloacetate <=> ADP + Phosphoenolpyruvate + CO2 (R00341, EC 4.1.1.49). Catalysed by phosphoenolpyruvate carboxykinase (ATP): AK972_5680.
  Pyruvate => Oxaloacetate. ATP + Pyruvate + HCO3- <=> ADP + Orthophosphate + Oxaloacetate (R00344, EC 6.4.1.1). Catalysed by pyruvate carboxylase subunit A: AK972_6003; pyruvate carboxylase subunit B: AK972_6004.

[Compounds on the reference map, across all species]
Pyruvate; Acetyl-CoA; 2-Oxoglutarate; Oxaloacetate; Succinate; Thiamin diphosphate; Phosphoenolpyruvate; Succinyl-CoA; Fumarate; (S)-Malate; Citrate; Isocitrate; cis-Aconitate; 2-(alpha-Hydroxyethyl)thiamine diphosphate; Oxalosuccinate; 3-Carboxy-1-hydroxypropyl-ThPP; Enzyme N6-(lipoyl)lysine; Enzyme N6-(dihydrolipoyl)lysine; [Dihydrolipoyllysine-residue succinyltransferase] S-succinyldihydrolipoyllysine; [Dihydrolipoyllysine-residue acetyltransferase] S-acetyldihydrolipoyllysine

Name of this pathway: Citrate cycle (TCA cycle) - Pseudomonas yamanorum
KEGG pathway pym00020
Class: Metabolism > Carbohydrate metabolism

The citrate cycle (TCA cycle, Krebs cycle) is an important aerobic pathway for the final steps of the oxidation of carbohydrates and fatty acids. The cycle starts with acetyl-CoA, the activated form of acetate, derived from glycolysis and pyruvate oxidation for carbohydrates and from beta oxidation of fatty acids. The two-carbon acetyl group in acetyl-CoA is transferred to the four-carbon compound of oxaloacetate to form the six-carbon compound of citrate. In a series of reactions two carbons in citrate are oxidized to CO2 and the reaction pathway supplies NADH for use in the oxidative phosphorylation and other metabolic processes. The pathway also supplies important precursor metabolites including 2-oxoglutarate. At the end of the cycle the remaining four-carbon part is transformed back to oxaloacetate. According to the genome sequence data, many organisms seem to lack genes for the full cycle, but contain genes for specific segments.

[Modules complete in this genome]
  Citrate cycle, first carbon oxidation, oxaloacetate => 2-oxoglutarate (M00010)
  Citrate cycle, second carbon oxidation, 2-oxoglutarate => oxaloacetate (M00011)
  Gluconeogenesis, oxaloacetate => fructose-6P (M00003)
  Citrate cycle (TCA cycle, Krebs cycle) (M00009)
  Pyruvate oxidation, pyruvate => acetyl-CoA (M00307)
  Methylcitrate cycle (M00982)

[Related pathways]
  Glycolysis / Gluconeogenesis; Ascorbate and aldarate metabolism; Fatty acid biosynthesis; Fatty acid degradation; Oxidative phosphorylation; Arginine biosynthesis; Alanine, aspartate and glutamate metabolism; Valine, leucine and isoleucine degradation; Tyrosine metabolism; D-Amino acid metabolism; Glyoxylate and dicarboxylate metabolism
